L-serine biosynthesis in Flavobacterium seoulense

Class: Amino-acid biosynthesis. Proteins placed by automatic annotation (unreviewed entries).

Sub-pathway: L-serine from 3-phospho-D-glycerate
Step 2 of 3: phosphoserine transaminase (EC 2.6.1.52). Genes: serC (FEM21_08080, A0A066WR09)
  O-phospho-L-serine + 2-oxoglutarate = 3-phosphooxypyruvate + L-glutamate [RHEA:14329]
  4-(phosphooxy)-L-threonine + 2-oxoglutarate = (R)-3-hydroxy-2-oxo-4-phosphooxybutanoate + L-glutamate [RHEA:16573]
Step 3 of 3: phosphoserine phosphatase (EC 3.1.3.3). Genes: FEM21_23750 (A0A066WPC2)
  O-phospho-D-serine + H2O = D-serine + phosphate [RHEA:24873]
  O-phospho-L-serine + H2O = L-serine + phosphate [RHEA:21208]
